linoleate biosynthesis I (plants) in Laminaria digitata
Subsystem of phaeogem Laminaria digitata MALE, a genome-scale metabolic model of Laminaria digitata. It holds 4 reactions and 16 genes.

1. RXN-16036
   a [glycerolipid]-oleate + 2 a reduced ferredoxin [iron-sulfur] cluster + dioxygen + 2 H+ → a [glycerolipid]-linoleate + 2 an oxidized ferredoxin [iron-sulfur] cluster + 2 H2O  (cytosol)
   Genes: L_digitata_M_contig104340_1_1

2. RXN-16045
   a [glycerolipid]-linoleate + CoA → linoleoyl-CoA + a glycerolipid  (cytosol)
   Genes: (L_digitata_M_contig28485_1_1) or (L_digitata_M_contig27626_1_1) or (L_digitata_M_contig69609_1_1) or (L_digitata_M_contig78893_1_1) or (L_digitata_M_contig41131_3_1) or (L_digitata_M_contig33882_2_1) or (L_digitata_M_contig10988_1_1) or (L_digitata_M_contig5861_1_1)

3. RXN-9670
   a glycerolipid + oleoyl-CoA ⇌ a [glycerolipid]-oleate + CoA  (cytosol)
   Genes: (L_digitata_M_contig27626_1_1 and L_digitata_M_contig78893_1_1) or (L_digitata_M_contig33882_2_1) or (L_digitata_M_contig5861_1_1) or (L_digitata_M_contig78893_1_1) or (L_digitata_M_contig6080_1_2) or (L_digitata_M_contig27626_1_1) or (L_digitata_M_contig28485_1_1 and L_digitata_M_contig10988_1_1) or (L_digitata_M_contig1478_1_1) or (L_digitata_M_contig69609_1_1) or (L_digitata_M_contig10988_1_1) or (L_digitata_M_contig41131_3_1)

4. RXN-9669
   a [glycerolipid]-oleate + 2 a ferrocytochrome b5 + dioxygen + 2 H+ → a [glycerolipid]-linoleate + 2 a ferricytochrome b5 + 2 H2O  (cytosol)
   Genes: (L_digitata_M_contig42166_1_1) or (L_digitata_M_contig4326_6_1) or (L_digitata_M_contig9022_1_1) or (L_digitata_M_contig15103_1_1) or (L_digitata_M_contig5908_2_2)